Tetrahydrofolate biosynthesis in Microbotryum saponariae

Class: Cofactor biosynthesis. Proteins placed by automatic annotation (unreviewed entries).

Sub-pathway: 4-aminobenzoate from chorismate
Step 1 of 2: aminodeoxychorismate synthase (EC 2.6.1.85). Genes: BZ3500_MVSOF-1268-A1-R1_CHR5-2G07728 (A0A2X0KHW5)
  chorismate + L-glutamine = 4-amino-4-deoxychorismate + L-glutamate [RHEA:11672]

Sub-pathway: 7,8-dihydrofolate from 2-amino-4-hydroxy-6-hydroxymethyl-7,8-dihydropteridine diphosphate and 4-aminobenzoate
Step 1 of 2: dihydropteroate synthase (EC 2.5.1.15); 2-amino-4-hydroxy-6-hydroxymethyldihydropteridine diphosphokinase (EC 2.7.6.3); dihydroneopterin aldolase (EC 4.1.2.25). Genes: BZ3500_MVSOF-1268-A1-R1_CHR7-1G09350 (A0A2X0NDF6)
  (7,8-dihydropterin-6-yl)methyl diphosphate + 4-aminobenzoate = 7,8-dihydropteroate + diphosphate [RHEA:19949]
  6-hydroxymethyl-7,8-dihydropterin + ATP = (7,8-dihydropterin-6-yl)methyl diphosphate + AMP + H(+) [RHEA:11412]
  7,8-dihydroneopterin = 6-hydroxymethyl-7,8-dihydropterin + glycolaldehyde [RHEA:10540]

Not placed at a step:
Other members. Genes: BZ3500_MVSOF-1268-A1-R1_CHR11-3G03593 (A0A2X0KTL9)
